Epidermolysis Bullosa Simplex 2E with Migratory Circinate Erythema
Mus musculus, Rat Genome Database disease ontology annotations

Identifier: DOID:9008678
Synonyms: EBS2E; epidermolysis bullosa simplex with migratory circinate erythema
Parent terms: is a epidermolysis bullosa simplex; is a Erythema
Evidence codes: ISO sequence orthology

Genes annotated directly (1):
- Krt5 (keratin 5): ISO from CTD; ISO from OMIM; ISO from ClinVar PMID:25741868
